Pimeloyl-CoA biosynthesis in Methanofervidicoccus abyssi

Class: Metabolic intermediate metabolism. Proteins placed by automatic annotation (unreviewed entries).

Sub-pathway: pimeloyl-CoA from pimelate
Step 1 of 1: 6-carboxyhexanoate--CoA ligase (EC 6.2.1.14). Genes: bioW (MHHB_P0601, A0A401HQE8)
  heptanedioate + ATP + CoA = 6-carboxyhexanoyl-CoA + AMP + diphosphate [RHEA:14781]
